# Protein translocation > nucleus > nucleocytoplasmic transport > cargo receptor activities > export karyopherin (XPO3/XPOT)

Organism: Fragaria vesca
Source: MapMan bin assignment (PLAZA 5.0)

Genes assigned to this bin (1):
- FvH4_6g34890

Identifier: 23.5.1.2.11
Parent bin: Protein translocation > nucleus > nucleocytoplasmic transport > cargo receptor activities
